Pathway: de novo purine biosynthetic pathway
Species: Chinchilla lanigera
Database: Rat Genome Database Pathway Ontology annotations
Description: De novo purine biosynthesis requires ten enzymatic reactions to produce inosine monophosphate (IMP). Both adenine and guanine are then derived from IMP via several reactions. Purines are synthesized as nucleosides, i.e., as bases attached to ribose. Purines can also be created synthetically.
Identifier: PW:0000867
Parent terms: is a purine biosynthetic pathway
Evidence codes: ISO sequence orthology

Genes annotated directly (19):
- Ak4 (adenylate kinase 4): ISO PMID:16167529
- Paics (phosphoribosylaminoimidazole carboxylase and phosphoribosylaminoimidazolesuccinocarboxamide synthase): ISO PMID:7742366
- Ak2 (adenylate kinase 2): ISO PMID:16167529
- Ppat (phosphoribosyl pyrophosphate amidotransferase): ISO PMID:20005278
- Impdh2 (inosine monophosphate dehydrogenase 2): ISO PMID:18295529
- Taf9 (TATA-box binding protein associated factor 9): ISO PMID:16167529
- Atic (5-aminoimidazole-4-carboxamide ribonucleotide formyltransferase/IMP cyclohydrolase): ISO PMID:20005278; ISO PMID:9332377
- Ak1 (adenylate kinase 1): ISO PMID:16167529
- Impdh1 (inosine monophosphate dehydrogenase 1): ISO PMID:18295529
- Gart (phosphoribosylglycinamide formyltransferase, phosphoribosylglycinamide synthetase, phosphoribosylaminoimidazole synthetase): ISO PMID:12450384
- Prps1l1 (phosphoribosyl pyrophosphate synthetase 1 like 1): ISO PMID:20005278
- Ak5 (adenylate kinase 5): ISO PMID:16167529
- Adss2 (adenylosuccinate synthase 2): ISO PMID:10218106
- Ak3 (adenylate kinase 3): ISO PMID:16167529
- Adsl (adenylosuccinate lyase): ISO PMID:20005278
- Gmps (guanosine monophosphate synthase): ISO PMID:20005278
- Prps2 (phosphoribosyl pyrophosphate synthetase 2): ISO PMID:20005278
- Prps1 (phosphoribosyl pyrophosphate synthetase 1): ISO PMID:20005278
- Adss1 (adenylosuccinate synthase 1): ISO PMID:10218106
